One subsystem of AGORA2 Serratia fonticola RB 25, a genome-scale metabolic model of Serratia fonticola RB 25, version 2.01: 3 reactions and 4 genes.

1. Se-Adenosylselenohomocysteine Hydrolase, EC 3.3.1.1
   H2O + Se-Adenosylselenohomocysteine => Adenosine + Selenohomocysteine  (cytosol)
   Genes: g.214943.CDS.4476 or g.214943.CDS.2781

2. Selanocystathionine Beta-Synthase, EC 4.2.1.22
   Selenohomocysteine + L-serine => H2O + Selenocystathionine  (cytosol)
   Genes: g.214943.CDS.501

3. Selenophosphate Synthase, EC 2.7.9.3
   ATP + H2O + Selenide => AMP + phosphate + Selenophosphate  (cytosol)
   Genes: g.214943.CDS.742

Genes: g.214943.CDS.4476, g.214943.CDS.2781, g.214943.CDS.501, g.214943.CDS.742

Subsystem: Selenoamino acid metabolism